# Aradu.KH3XD targets

Organism: Arachis duranensis
Source: PlantRegMap
Method: promoter scan with the factor's binding motif, no further support

Genes with the motif in their promoter (188):
Aradu.LW1S1, Aradu.ZSW0S, Aradu.0HV8G, Aradu.EM398, Aradu.TH3YB, Aradu.K4UY4, Aradu.6Y8FM, Aradu.55EQH, Aradu.31KLB, Aradu.4L1V9, Aradu.UGM6Y, Aradu.Z0EIQ, Aradu.NBS30, Aradu.9B60Q, Aradu.L444P, Aradu.IU34N, Aradu.M9DQQ, Aradu.LU7VG, Aradu.2K6KP, Aradu.U1ZS6, Aradu.TQ2W0, Aradu.ZR61F, Aradu.40NJ2, Aradu.E0XYA, Aradu.5U1LN,
Aradu.9CA80, Aradu.L4WIK, Aradu.6CW5S, Aradu.UGR4L, Aradu.L1E0E, Aradu.3II7H, Aradu.LS0XC, Aradu.L8GQF, Aradu.P7NHT, Aradu.VRW76, Aradu.ZE8WS, Aradu.LK7GU, Aradu.PWJ0Y, Aradu.158JQ, Aradu.JI7QV, Aradu.X8LK6, Aradu.4B7DJ, Aradu.JDI8K, Aradu.LY5VN, Aradu.W2C81, Aradu.FG097, Aradu.E09D3, Aradu.EG96G, Aradu.5I6E9, Aradu.KY001,
Aradu.QZE8F, Aradu.D7Q6X, Aradu.X8TLY, Aradu.199N4, Aradu.VZ1DU, Aradu.M0247, Aradu.82YXZ, Aradu.VTB36, Aradu.UT5TU, Aradu.NC0MB, Aradu.T3IMA, Aradu.40VD3, Aradu.SN9EF, Aradu.Z2V2A, Aradu.HS02A, Aradu.GL7L0, Aradu.JUU8Y, Aradu.S5QJR, Aradu.39E2F, Aradu.8FJ7C, Aradu.N96CS, Aradu.Q6GPN, Aradu.6516S, Aradu.SM24D, Aradu.S02LS,
Aradu.D938J, Aradu.BUG7H, Aradu.JG23Y, Aradu.BPW03, Aradu.KP8IM, Aradu.HYY79, Aradu.XLM93, Aradu.9GU6J, Aradu.D7HM2, Aradu.SUM97, Aradu.FHW89, Aradu.C523Q, Aradu.IDK2F, Aradu.UKN3W, Aradu.7623G, Aradu.NUX5Q, Aradu.0Z5GQ, Aradu.IX021, Aradu.MW2RQ, Aradu.9TC18, Aradu.M707Y, Aradu.79WAC, Aradu.6GG4G, Aradu.X2JBL, Aradu.X3WS4,
Aradu.3N31Q, Aradu.7LT9S, Aradu.Q07SN, Aradu.JSC2M, Aradu.PPC1Y, Aradu.9FL9L, Aradu.Z5HS0, Aradu.V5WXL, Aradu.Z21J5, Aradu.BKX4P, Aradu.4T6AL, Aradu.C0KMT, Aradu.4KH6I, Aradu.WE2E9, Aradu.V5ZRQ, Aradu.JDE7S, Aradu.RWS53, Aradu.VF58V, Aradu.5U5XT, Aradu.UYK4J, Aradu.CP2NF, Aradu.UJ3EB, Aradu.XLP63, Aradu.N89H5, Aradu.U028U,
Aradu.W5JRX, Aradu.VZ4LB, Aradu.F84KR, Aradu.A2BXY, Aradu.ZJM47, Aradu.AU74Y, Aradu.09XI6, Aradu.G7BLY, Aradu.1G05H, Aradu.V0C7N, Aradu.B3Z15, Aradu.L3GA1, Aradu.6B025, Aradu.97A5I, Aradu.38VNK, Aradu.E95DW, Aradu.TM60U, Aradu.33MBY, Aradu.62JD9, Aradu.UU261, Aradu.BTB7U, Aradu.N7G3E, Aradu.QIM4A, Aradu.WWA28, Aradu.PH4X0,
Aradu.M3Y4T, Aradu.K09RR, Aradu.K07Y8, Aradu.D24Y8, Aradu.46DEV, Aradu.A3JK2, Aradu.7C629, Aradu.6R4YC, Aradu.G1ATB, Aradu.M94M1, Aradu.W8Y13, Aradu.W4QBX, Aradu.ZJ0C2, Aradu.57RVF, Aradu.NWE43, Aradu.EJ09V, Aradu.86HKR, Aradu.V2JDX, Aradu.X5N27, Aradu.P6GSC, Aradu.445PW, Aradu.WNZ6N, Aradu.LN5U5, Aradu.4Q300, Aradu.UGL1W,
Aradu.AXZ18, Aradu.E2CMU, Aradu.41ACJ, Aradu.L8Z8Y, Aradu.J3N0J, Aradu.9S6ZF, Aradu.LJC3Y, Aradu.YE0CC, Aradu.7VN57, Aradu.M5Y6K, Aradu.61FU3, Aradu.QJ8M3, Aradu.7Z3JM
